Organism: Paenibacillus lactis 154
Category: Metabolite Pathway / Metabolic
Propagated by homology from SMP0002055

Summary
This pathway demonstrate the biosynthesis of thiazole moiety in E.coli K-12 strain and Salmonella enterica serovar Typhimurium. L-Tyrosine is generated from tyrosine biosynthesis. With S-Adenosylmethionine and NADPH, L-Tyrosine can be catalyzed into four different small molecules: 4-methylcatechol, dehydroglycine, 5'-deoxyadenosine and L-methionine as well as NADP by dehydroglycine synthase (encoded by thiH gene). Meanwhile, 1-deoxyxylulose-5-phosphate synthase (encoded by dxs gene) catalyzes pyruvic acid and D-Glyceraldehyde 3-phosphate into 1-Deoxy-D-xylulose 5-phosphate. The final reaction of the pathway is facilitated by thiazole synthase (encoded by thiG and thiH), which require a thiocarboxy-[ThiS-Protein], 1-deoxy-D-xylulose 5-phosphate and 2-iminoacetate to form 2-((2R,5Z)-2-Carboxy-4-methylthiazol-5(2H)-ylidene)ethyl phosphate for Thiamin Diphosphate Biosynthesis, as well as a ThiS sulfur-carrier protein and water.

Genes in the diagram
mqnE, PaelaDRAFT_0487, PaelaDRAFT_1108

Compounds and other labels in the diagram
1-Deoxy-D-xylulose 5-phosphate; 2-((2R,5Z)-2-Carboxy-4-methylthiazol-5(2H)-ylidene)ethyl phosphate; 4-Methylcatechol; 5'-Deoxyadenosine; a thiocarboxy-[ThiS-Protein]; a ThiS sulfur-carrier protein; Carbon dioxide; D-Glyceraldehyde 3-phosphate; Dehydroglycine; Hydrogen Ion; L-Methionine; L-Tyrosine; NADP; NADPH; Pyruvic acid; S-Adenosylmethionine; Thiamine pyrophosphate; Water

Pathway: Thiazole Biosynthesis I (SMP0472019)